Amoebiasis - Felis catus (domestic cat)
KEGG pathway fca05146
Organism: Felis catus (domestic cat) (Eukaryotes > Animals > Mammals > Carnivora)
Genes are placed on KEGG's reference pathway by orthology. The organism may not use every step.
Class: Human Diseases > Infectious disease: parasitic

Entamoeba histolytica, an extracellular protozoan parasite is a human pathogen that invades the intestinal epithelium. Infection occurs on ingestion of contaminated water and food. The pathogenesis of amoebiasis begins with parasite attachment and disruption of the intestinal mucus layer, followed by apoptosis of host epithelial cells. Intestinal tissue destruction causes severe dysentery and ulcerations in amoebic colitis. Several amoebic proteins such as lectins, cysteine proteineases, and amoebapores are associated with the invasion process. The parasite can cause extraintestinal infection like amoebic liver abscess by evading immune response.

Interactions and regulation (reference wiring, genes placed by orthology):
- HSPB1 indirectly inhibits NFKB1/RELA.
- GNAQ group (GNAQ, GNA11, GNA14, GNA15) indirectly activates PLCB4 group (PLCB4, PLCB2, PLCB1, PLCB3).
- PLCB4 group activates PRKCA/PRKCB/PRKCG via Diacylglycerol.
- GNAL/101098453 [GNAS]/102900772 [GNAS] indirectly activates ADCY1.
- IL1B activates IL1R1/IL1R2.
- IL1R1/IL1R2 indirectly activates NFKB1/RELA.
- The complex of CD14 + TLR2/TLR4 indirectly activates NFKB1/RELA.
- ITGB2/ITGAM activates PIK3R1 group (PIK3R1, PIK3R3, PIK3R2, PIK3CB, PIK3CD, PIK3CA).
- PIK3R1 group indirectly activates Hydrogen peroxide.
- PRDX1 inhibits Hydrogen peroxide.
- SERPINB13 group (SERPINB13, SERPINB3, SERPINB10, SERPINB6, SERPINB9) inhibits CTSG.

Genes:
- PIK3CB (101091892): LOW QUALITY PROTEIN: phosphatidylinositol 4,5-bisphosphate 3-kinase catalytic subunit beta isoform [K00922; EC 2.7.1.153]
- PIK3CD (101094274): phosphatidylinositol 4,5-bisphosphate 3-kinase catalytic subunit delta isoform isoform X1 [K00922; EC 2.7.1.153]
- PIK3CA (101097413): phosphatidylinositol 4,5-bisphosphate 3-kinase catalytic subunit alpha isoform [K00922; EC 2.7.1.153]
- CTSG (101098719): cathepsin G [K01319; EC 3.4.21.20]
- ARG1 (101089865): arginase-1 [K01476; EC 3.5.3.1]
- ARG2 (101092944): arginase-2, mitochondrial isoform X1 [K01476; EC 3.5.3.1]
- CASP3 (493932): caspase-3 [K02187; EC 3.4.22.56]
- NFKB1 (100142683): nuclear factor NF-kappa-B p105 subunit isoform X1 [K02580]
- PIK3R1 (100271864): phosphatidylinositol 3-kinase regulatory subunit alpha isoform X3 [K02649]
- PIK3R3 (101093286): phosphatidylinositol 3-kinase regulatory subunit gamma isoform X1 [K02649]
- PIK3R2 (101093586): phosphatidylinositol 3-kinase regulatory subunit beta [K02649]
- PRKCA (101086433): protein kinase C alpha type isoform X1 [K02677; EC 2.7.11.13]
- TNF (493755): tumor necrosis factor precursor [K03156]
- C8A (101096500): complement component C8 alpha chain [K03997]
- C8B (101099229): complement component C8 beta chain isoform X1 [K03998]
- C8G (101098834): complement component C8 gamma chain isoform X2 [K03999]
- C9 (101096948): complement component C9 [K04000]
- PRKACA (101090494): cAMP-dependent protein kinase catalytic subunit alpha isoform X3 [K04345; EC 2.7.11.11]
- PRKACB (101095353): cAMP-dependent protein kinase catalytic subunit beta isoform X1 [K04345; EC 2.7.11.11]
- IL1R1 (101080705): interleukin-1 receptor type 1 isoform X1 [K04386]
- IL1R2 (101080961): interleukin-1 receptor type 2 isoform X2 [K04387]
- CD14 (101096132): monocyte differentiation antigen CD14 [K04391]
- HSPB1 (101084411): heat shock protein beta-1 [K04455]
- IL1B (768274): interleukin-1 beta precursor [K04519]
- 101098453: LOW QUALITY PROTEIN: guanine nucleotide-binding protein G(s) subunit alpha isoforms XLas [K04632]
- 102900772: neuroendocrine secretory protein 55 [K04632]
- GNAL (101098171): guanine nucleotide-binding protein G(olf) subunit alpha isoform X2 [K04633]
- GNAQ (101094708): guanine nucleotide-binding protein G(q) subunit alpha isoform X2 [K04634]
- GNA11 (101086541): guanine nucleotide-binding protein subunit alpha-11 [K04635]
- GNA14 (101094457): guanine nucleotide-binding protein subunit alpha-14 isoform X1 [K04636]
- GNA15 (101086789): guanine nucleotide-binding protein subunit alpha-15 [K04637]
- IFNG (493965): interferon gamma precursor [K04687]
- RELA (101096604): transcription factor p65 [K04735]
- IL6 (493687): interleukin-6 precursor [K05405]
- IL12A (493741): interleukin-12 subunit alpha precursor [K05406]
- IL12B (768273): interleukin-12 subunit beta precursor [K05425]
- CSF2 (101094153): granulocyte-macrophage colony-stimulating factor precursor [K05427]
- IL10 (493683): interleukin-10 precursor [K05443]
- 102901432: growth-regulated protein homolog gamma-like [K05505]
- 111560177: growth-regulated protein homolog gamma-like [K05505]
- 111560178: C-X-C motif chemokine 1/2/3 [K05505]
- LAMC1 (101090321): laminin subunit gamma-1 [K05635]
- LAMB1 (101080367): laminin subunit beta-1 [K05636]
- LAMA1 (101083299): laminin subunit alpha-1 isoform X2 [K05637]
- LAMA2 (101092612): LOW QUALITY PROTEIN: laminin subunit alpha-2 [K05637]
- ACTN4 (101093978): alpha-actinin-4 isoform X1 [K05699]
- ACTN1 (101097986): alpha-actinin-1 isoform X6 [K05699]
- VCL (101089215): vinculin isoform X2 [K05700]
- FN1 (101081746): fibronectin isoform X1 [K05717]
- PTK2 (101095952): focal adhesion kinase 1 isoform X1 [K05725; EC 2.7.10.2]
- PLCB4 (101090005): 1-phosphatidylinositol 4,5-bisphosphate phosphodiesterase beta-4 isoform X1 [K05858; EC 3.1.4.11]
- PLCB2 (101090942): 1-phosphatidylinositol 4,5-bisphosphate phosphodiesterase beta-2 isoform X1 [K05858; EC 3.1.4.11]
- PLCB1 (101092262): 1-phosphatidylinositol 4,5-bisphosphate phosphodiesterase beta-1 isoform X1 [K05858; EC 3.1.4.11]
- PLCB3 (101092961): 1-phosphatidylinositol 4,5-bisphosphate phosphodiesterase beta-3 isoform X1 [K05858; EC 3.1.4.11]
- COL1A2 (101089428): collagen alpha-2(I) chain [K06236]
- COL1A1 (101092216): collagen alpha-1(I) chain isoform X1 [K06236]
- 105261147: collagen alpha-1(I) chain [K06236]
- COL4A3 (101087512): collagen alpha-3(IV) chain isoform X1 [K06237]
- COL4A6 (101089498): collagen alpha-6(IV) chain isoform X1 [K06237]
- COL4A4 (101091469): LOW QUALITY PROTEIN: collagen alpha-4(IV) chain [K06237]
- COL4A5 (101093002): collagen alpha-5(IV) chain isoform X4 [K06237]
- COL4A1 (101096030): collagen alpha-1(IV) chain [K06237]
- COL4A2 (101096282): collagen alpha-2(IV) chain [K06237]
- LAMA5 (101083923): LOW QUALITY PROTEIN: laminin subunit alpha-5 [K06240]
- LAMA3 (101100161): laminin subunit alpha-3 isoform X5 [K06240]
- LAMA4 (101086907): laminin subunit alpha-4 isoform X2 [K06241]
- LAMB2 (101082047): laminin subunit beta-2 isoform X1 [K06243]
- LAMB3 (101088641): laminin subunit beta-3 [K06244]
- LAMB4 (101101552): laminin subunit beta-4 isoform X1 [K06245]
- LAMC2 (101089571): laminin subunit gamma-2 [K06246]
- LAMC3 (101098499): LOW QUALITY PROTEIN: laminin subunit gamma-3 [K06247]
- 101080762: T-cell surface glycoprotein CD1c isoform X1 [K06448]
- 101081274: T-cell surface glycoprotein CD1a-like [K06448]
- 101098516: T-cell surface glycoprotein CD1e, membrane-associated isoform X1 [K06448]
- 101098769: T-cell surface glycoprotein CD1b [K06448]
- 101099272: T-cell surface glycoprotein CD1a-like [K06448]
- CD1D (101100784): antigen-presenting glycoprotein CD1d [K06448]
- 105259666: T-cell surface glycoprotein CD1a-like isoform X1 [K06448]
- 105260178: T-cell surface glycoprotein CD1a-like isoform X2 [K06448]
- ITGAM (101087957): integrin alpha-M isoform X4 [K06461]
- ITGB2 (101087258): integrin beta-2 [K06464]
- RAB5A (101099995): ras-related protein Rab-5A [K07887]
- RAB5B (101093783): ras-related protein Rab-5B [K07888]
- RAB5C (101094966): ras-related protein Rab-5C [K07889]
- RAB7A (101085959): ras-related protein Rab-7a [K07897; EC 3.6.5.2]
- RAB7B (101088049): ras-related protein Rab-7b isoform X1 [K07898]
- ADCY1 (101101375): adenylate cyclase type 1 [K08041; EC 4.6.1.1]
- 101093854: interleukin-8-like [K10030]
- CXCL8 (493836): interleukin-8 precursor [K10030]
- TLR2 (493797): toll-like receptor 2 [K10159]
- TLR4 (493698): toll-like receptor 4 precursor [K10160]
- MUC2 (101096605): LOW QUALITY PROTEIN: mucin-2 [K10955]
- NOS2 (101087020): nitric oxide synthase, inducible isoform X2 [K13241; EC 1.14.13.39]
- PRDX1 (101091216): peroxiredoxin-1 [K13279; EC 1.11.1.24]
- TGFB1 (768263): transforming growth factor beta-1 isoform X2 [K13375]
- TGFB2 (101093414): transforming growth factor beta-2 isoform X2 [K13376]
- TGFB3 (101098469): transforming growth factor beta-3 isoform X1 [K13377]
- SERPINB13 (101084064): serpin B13 isoform X1 [K13963]
- SERPINB3 (101084493): serpin B3 [K13963]
- SERPINB10 (101085669): serpin B10 [K13963]
- SERPINB6 (101085886): serpin B6 [K13963]
- SERPINB9 (101086143): serpin B9 isoform X1 [K13963]
- PRKCB (101088970): protein kinase C beta type isoform X3 [K19662; EC 2.7.11.13]
- PRKCG (101082196): protein kinase C gamma type [K19663; EC 2.7.11.13]
- COL3A1 (101099823): collagen alpha-1(III) chain [K19720]
